Organism: Thraustotheca clavata. Proteins placed by automatic annotation (unreviewed entries).

Sub-pathway: UDP-alpha-D-xylose from UDP-alpha-D-glucuronate
Step 1 of 1: UDP-glucuronate decarboxylase (EC 4.1.1.35). Genes: THRCLA_05562 (A0A1V9ZVH3)
  UDP-alpha-D-glucuronate + H(+) = UDP-alpha-D-xylose + CO2 [RHEA:23916]

Pathway: UDP-alpha-D-xylose biosynthesis (nucleotide-sugar biosynthesis) in Thraustotheca clavata.
